# RNA processing > messenger ribonucleoparticle (mRNP) export > TREX/THO mRNP trafficking complex > THO subcomplex > component THOC7

Organism: Lotus japonicus
Source: MapMan bin assignment (PLAZA 5.0)

Genes assigned to this bin (1):
- Lj6g0006583

Identifier: 16.10.1.1.6
Parent bin: RNA processing > messenger ribonucleoparticle (mRNP) export > TREX/THO mRNP trafficking complex > THO subcomplex
